Two-component system - Cryptobacterium curtum
KEGG pathway ccu02020
Organism: Cryptobacterium curtum (Prokaryotes > Bacteria > Actinomycetota > Cryptobacterium)
Genes are placed on KEGG's reference pathway by orthology. The organism may not use every step.
Class: Environmental Information Processing > Signal transduction

Two-component signal transduction systems enable bacteria to sense, respond, and adapt to changes in their environment or in their intracellular state. Each two-component system consists of a sensor protein-histidine kinase (HK) and a response regulator (RR). In the prototypical two-component pathway, the sensor HK phosphorylates its own conserved His residue in response to a signal(s) in the environment. Subsequently, the phosphoryl group of HK is transferred onto a specific Asp residue on the RR. The activated RR can then effect changes in cellular physiology, often by regulating gene expression. Two-component pathways thus often enable cells to sense and respond to stimuli by inducing changes in transcription.

[Interactions and regulation (reference wiring, genes placed by orthology)]
- Ccur_11690 [regX3] induces expression of Ccur_13780 [pstS].
- Ccur_06630 [nreC] induces expression of Ccur_06630 [nreC].
- Ccur_10540 [ciaH] inhibits Ccur_10550 [ciaR].
- Ccur_10550 [ciaR] induces expression of Ccur_10550 [ciaR] and Ccur_10540 [ciaH].
- Ccur_00270 [arlS] activates Ccur_00280 [arlR] by phosphorylation.
- Ccur_04110 [nisK] activates Ccur_04120 [nisR] by phosphorylation.
- Ccur_04120 [nisR] induces expression of Ccur_04110 [nisK], Ccur_04120 [nisR], Ccur_04150 [nisF], Ccur_04140 [nisE] and Ccur_04130 [nisG].

[Genes]
- Ccur_11690: response regulator with CheY-like receiver domain protein and winged-helix DNA-binding domain protein [K07776]
- Ccur_13780: ABC-type phosphate transport system, periplasmic component [K02040]
- Ccur_10940: trypsin-like serine protease with C-terminal PDZ domain protein [K08372; EC 3.4.21.-]
- Ccur_00010: chromosomal replication initiator protein DnaA [K02313]
- Ccur_04260: hypothetical protein [K14205; EC 2.3.2.3]
- Ccur_10540: histidine kinase [K14982; EC 2.7.13.3]
- Ccur_10550: response regulator with CheY-like receiver domain protein and winged-helix DNA-binding domain protein [K14983]
- Ccur_00270: signal transduction histidine kinase [K18940; EC 2.7.13.3]
- Ccur_00280: response regulator with CheY-like receiver domain protein and winged-helix DNA-binding domain protein [K18941]
- Ccur_04110: signal transduction histidine kinase [K20487; EC 2.7.13.3]
- Ccur_04120: response regulator with CheY-like receiver domain protein and winged-helix DNA-binding domain protein [K20488]
- Ccur_04150: ABC-type multidrug transport system, ATPase component [K20490]
- Ccur_04140: hypothetical protein [K20491]
- Ccur_04130: hypothetical protein [K20492]
- Ccur_06630: response regulator containing a CheY-like receiver domain protein and an HTH DNA-binding domain protein [K07696]
- Ccur_13130: Class III signal peptide-containing protein [K02651]
- Ccur_13180: SAF domain-containing protein [K02279]
- Ccur_13170: ATPase involved in chromosome partitioning [K02282]
- Ccur_13160: Flp pilus assembly protein, ATPase CpaF [K02283; EC 7.4.2.8]
- Ccur_13150: Flp pilus assembly protein TadB [K12510]
- Ccur_13140: Flp pilus assembly protein TadC [K12511]
- Ccur_01740: glutamine synthetase [K01915; EC 6.3.1.2]
- Ccur_08250: L-glutamine synthetase [K01915; EC 6.3.1.2]
- Ccur_08550: hydrogenase (NiFe) small subunit HydA [K06282; EC 1.12.99.6]
- Ccur_08530: Ni,Fe-hydrogenase I cytochrome b subunit [K03620]
- Ccur_11480: cytochrome bd-type quinol oxidase, subunit 1 [K00425; EC 7.1.1.7]
- Ccur_11470: cytochrome d oxidase cyd, subunit II [K00426; EC 7.1.1.7]
